Organism: Xylona heveae TC161. Proteins placed by automatic annotation (unreviewed entries).

Member: gluconokinase (EC 2.7.1.12). Genes: L228DRAFT_203972 (A0A165GJT9)
  D-gluconate + ATP = 6-phospho-D-gluconate + ADP + H(+) [RHEA:19433]

Pathway: D-gluconate degradation (carbohydrate acid metabolism) in Xylona heveae TC161.
